# Solute transport > primary active transport > P-type ATPase superfamily > P1 family

Organism: Spirodela polyrhiza
Source: MapMan bin assignment (MapMan store resource 545)

Solute transport > primary active transport > P-type ATPase superfamily > P1 family > P1B-type heavy metal cation-transporting ATPase (HMA) (8):
- spipo0g0109300
- spipo0g0141900
- spipo12g0004000
- spipo12g0033200
- spipo15g0011300
- spipo15g0047300
- spipo5g0001800
- spipo8g0019500

Identifier: 24.1.2.1
Parent bin: Solute transport > primary active transport > P-type ATPase superfamily
Child terms with annotated genes: Solute transport > primary active transport > P-type ATPase superfamily > P1 family > P1B-type heavy metal cation-transporting ATPase (HMA) (8)
